# Vitamin B6 metabolism - Sinimarinibacterium sp. NLF-5-8
KEGG pathway sini00750
Organism: Sinimarinibacterium sp. NLF-5-8 (Prokaryotes > Bacteria > other Gammaproteobacteria > Sinimarinibacterium)
Projected from a reference pathway through KEGG orthologs, so not all of it need apply to this organism.
Class: Metabolism > Metabolism of cofactors and vitamins

## Pyridoxal phosphate biosynthesis, erythrose-4P => pyridoxal-P (module M00124, partly present)
Step 1: D-Erythrose 4-phosphate <=> 4-Phospho-D-erythronate. Reaction R01825. No gene is listed for this step.
Step 2: 4-Phospho-D-erythronate <=> 2-Oxo-3-hydroxy-4-phosphobutanoate. Reaction R04210. No gene is listed for this step.
Step 3: 2-Oxo-3-hydroxy-4-phosphobutanoate <=> O-Phospho-4-hydroxy-L-threonine. O-Phospho-4-hydroxy-L-threonine + 2-Oxoglutarate <=> 2-Oxo-3-hydroxy-4-phosphobutanoate + L-Glutamate (R05085, EC 2.6.1.52). Catalysed by phosphoserine aminotransferase: serC (GT972_05270).
Step 4: O-Phospho-4-hydroxy-L-threonine => 2-Amino-3-oxo-4-phosphonooxybutyrate. O-Phospho-4-hydroxy-L-threonine + NAD+ <=> 2-Amino-3-oxo-4-phosphonooxybutyrate + NADH + H+ (R05681, EC 1.1.1.262). Catalysed by 4-hydroxythreonine-4-phosphate dehydrogenase: pdxA (GT972_10245).
Step 5: 2-Amino-3-oxo-4-phosphonooxybutyrate => 3-Amino-2-oxopropyl phosphate. 2-Amino-3-oxo-4-phosphonooxybutyrate <=> 3-Amino-2-oxopropyl phosphate + CO2 (R07406, EC 1.1.1.262). Catalysed by 4-hydroxythreonine-4-phosphate dehydrogenase: pdxA.
Step 6: 3-Amino-2-oxopropyl phosphate => Pyridoxine phosphate. 3-Amino-2-oxopropyl phosphate + 1-Deoxy-D-xylulose 5-phosphate <=> Pyridoxine phosphate + Orthophosphate + 2 H2O (R05838, EC 2.6.99.2). Catalysed by pyridoxine 5-phosphate synthase: pdxJ (GT972_06410).
Step 7: Pyridoxine phosphate => Pyridoxal phosphate. Pyridoxine phosphate + Oxygen <=> Hydrogen peroxide + Pyridoxal phosphate (R00278, EC 1.4.3.5). Catalysed by pyridoxamine 5'-phosphate oxidase: pdxH (GT972_07940).

## Further reactions
* O-Phospho-4-hydroxy-L-threonine => 4-Hydroxy-L-threonine. O-Phospho-4-hydroxy-L-threonine + H2O <=> 4-Hydroxy-L-threonine + Orthophosphate (R05086, EC 4.2.3.1). Catalysed by threonine synthase: GT972_03950.
* Pyridoxal => Pyridoxal phosphate. ATP + Pyridoxal <=> ADP + Pyridoxal phosphate (R00174, EC 2.7.1.35). Catalysed by pyridoxine kinase: pdxK (GT972_02905).
* Pyridoxine <=> Pyridoxal. Pyridoxine + Oxygen <=> Pyridoxal + Hydrogen peroxide (R01711, EC 1.4.3.5). Catalysed by pyridoxamine 5'-phosphate oxidase: pdxH.
* Pyridoxine => Pyridoxine phosphate. ATP + Pyridoxine <=> ADP + Pyridoxine phosphate (R01909, EC 2.7.1.35). Catalysed by pyridoxine kinase: pdxK.
* Pyridoxamine phosphate => Pyridoxal phosphate. Pyridoxamine phosphate + H2O + Oxygen <=> Pyridoxal phosphate + Ammonia + Hydrogen peroxide (R00277, EC 1.4.3.5). Catalysed by pyridoxamine 5'-phosphate oxidase: pdxH.
* Pyridoxamine <=> Pyridoxal. Pyridoxamine + H2O + Oxygen <=> Pyridoxal + Ammonia + Hydrogen peroxide (R01710, EC 1.4.3.5). Catalysed by pyridoxamine 5'-phosphate oxidase: pdxH.
* Pyridoxamine => Pyridoxamine phosphate. ATP + Pyridoxamine <=> ADP + Pyridoxamine phosphate (R02493, EC 2.7.1.35). Catalysed by pyridoxine kinase: pdxK.
